Vitamins and Cofactor Biosynthesis in Nisaea denitrificans DSM 18348
Subsystem of EMBL GEMs Nisaea denitrificans DSM 18348, a genome-scale metabolic model of Nisaea denitrificans DSM 18348. It holds 6 reactions and 4 genes.
The model file names no subsystems; reactions are grouped by the subsystem or pathway that their identifiers have in BiGG, VMH, KEGG or MetaCyc, so a group may be only a fragment of its pathway.

reaction | equation | compartment | EC | gene rule | PMID
ACPS: Acyl Carrier Protein Synthase | CoA + H2O -> 2 H+ + Pantetheine 4'-phosphate + Adenosine 3',5'-bisphosphate | cytosol | 3.6.1.- | WP_084608342.1 | -
CPPPGOAN2: Oxygen Independent coproporphyrinogen-III oxidase | 2 S-Adenosyl-L-methionine + Coproporphyrinogen III + 2 NADPH + 2 Ferredoxin (oxidized form 4:2) -> 2 CO2 + 2 5'-Deoxyadenosine + 2 H+ + 2 L-Methionine + 2 NADP+ + Protoporphyrinogen IX + 2 Ferredoxin (reduced form 4:2) | cytosol | - | WP_028466243.1 | -
HMPK2: Hydroxymethylpyrimidine kinase (CTP) | 4-Amino-5-hydroxymethyl-2-methylpyrimidine + CTP -> 4-Amino-2-methyl-5-phosphomethylpyrimidine + CDP + H+ | cytosol | - | WP_028466889.1 | -
HMPK3: Hydroxymethylpyrimidine kinase (UTP) | 4-Amino-5-hydroxymethyl-2-methylpyrimidine + UTP -> 4-Amino-2-methyl-5-phosphomethylpyrimidine + H+ + UDP | cytosol | - | WP_028466889.1 | -
HMPK4: Hydroxymethylpyrimidine kinase (GTP) | 4-Amino-5-hydroxymethyl-2-methylpyrimidine + GTP -> 4-Amino-2-methyl-5-phosphomethylpyrimidine + GDP + H+ | cytosol | - | WP_028466889.1 | -
PPNCL: Phosphopantothenate-cysteine ligase | D-4'-Phosphopantothenate + CTP + L-Cysteine -> N-((R)-4-Phosphopantothenoyl)-L-cysteine + CDP + H+ + Phosphate | cytosol | 6.3.2.5 | WP_028466298.1 | -